EMBL GEMs Asticcacaulis excentricus CB 48: Reactions with no subsystem
Organism: Asticcacaulis excentricus CB 48
10 reactions and 7 genes.

1. Glutaredoxin reductase, EC 1.8.4.2
   Glutaredoxin (oxidized) + 2 Reduced glutathione → Glutaredoxin (reduced) + Oxidized glutathione  (cytosol)
   Genes: WP_013480704.1

2. SCYSSL
   2 Reduced glutathione + S-Sulfo-L-cysteine ⇌ L-Cysteine + Oxidized glutathione + H+ + Sulfite  (cytosol)

3. Biomass reaction
   0.000215957 10-Formyltetrahydrofolate + 0.497466 L-Alanine + 0.000215957 S-Adenosyl-L-methionine + 0.286451 L-Arginine + 0.233442 L-Asparagine + 0.233442 L-Aspartate + 52.4155 ATP + 0.00504062 Calcium + 0.00504062 Chloride + 0.000557809 CoA + 9.68419e-05 Co2+ + 0.129292 CTP + 0.000686609 Cu2+ + 0.0886878 L-Cysteine + 0.0253397 DATP + 0.0261638 DCTP + 0.0261638 DGTP + 0.0253397 DTTP + 0.000215957 FAD + 0.00650293 Fe2+ + 0.00756142 Fe3+ + 0.254849 L-Glutamine + 0.254849 L-Glutamate + 0.59329 Glycine + 0.208303 GTP + 47.0666 H2O + 0.0917461 L-Histidine + 0.281354 L-Isoleucine + 0.189029 Potassium + 0.436303 L-Leucine + 0.332324 L-Lysine + 0.148832 L-Methionine + 0.00840103 Magnesium + 0.000215957 5,10-Methylenetetrahydrofolate + 0.000669178 Mn2+ + 9.68419e-05 Menaquinol 8 + 0.00177318 NAD+ + 0.000432883 NADP+ + 0.179414 L-Phenylalanine + 0.214074 L-Proline + 0.000215957 Pyridoxal 5'-phosphate + 0.000215957 Riboflavin + 0.208977 L-Serine + 0.004201 Sulfate + 0.000215957 5,6,7,8-Tetrahydrofolate + 0.000215957 Thiamine diphosphate + 0.245675 L-Threonine + 0.0550478 L-Tryptophan + 0.133541 L-Tyrosine + 0.0968419 Undecaprenyl-diphospho-N-acetylmuramoyl-(N-acetylglucosamine)-L-ala-D-glu-meso-2,6-diaminopimeloyl-D-ala-D-ala + 0.139553 UTP + 0.409798 L-Valine + 0.000330231 Zinc → 52.2462 ADP + 52.2462 H+ + 52.242 Phosphate + 0.749462 Diphosphate  (cytosol)

4. 3 hydroxyacyl CoA dehydrogenase  acetoacetyl CoA
   Acetoacetyl-CoA + H+ + NADH ⇌ NAD+ + S 3 Hydroxybutyryl CoA  (cytosol)
   Genes: WP_013478028.1

5. 3 hydroxyacyl CoA dehydratase  3 hydroxybutanoyl CoA
   S 3 Hydroxybutyryl CoA ⇌ Crotonoyl-CoA + H2O  (cytosol)

6. Hydroxymethylglutaryl CoA synthase (ir), EC 2.3.3.10
   Acetoacetyl-CoA + Acetyl-CoA + H2O → CoA + H+ + Hydroxymethylglutaryl CoA  (cytosol)

7. IMP cyclohydrolase, EC 3.5.4.10
   5-Formamido-1-(5-phospho-D-ribosyl)imidazole-4-carboxamide → H2O + IMP  (cytosol)
   Genes: WP_013477557.1

8. Acetohydroxy acid isomeroreductase, EC 1.1.1.86
   (S)-2-Acetolactate + H+ + NADPH → (R)-2,3-Dihydroxy-3-methylbutanoate + NADP+  (cytosol)
   Genes: WP_013478234.1 or WP_013479227.1

9. Phosphoglycerate kinase
   3-Phospho-D-glyceroyl phosphate + ADP ⇌ 3-Phospho-D-glycerate + ATP  (cytosol)
   Genes: WP_013479148.1

10. Phosphoglycerate mutase, EC 5.4.2.12
   3-Phospho-D-glycerate ⇌ D-Glycerate 2-phosphate  (cytosol)
   Genes: WP_013480606.1

Genes: WP_013480704.1, WP_013478028.1, WP_013477557.1, WP_013478234.1, WP_013479227.1, WP_013479148.1, WP_013480606.1